External stimuli response > temperature > heat response > monogalactosyldiacylglycerol lipase (HIL1)
Salvia bowleyana, MapMan bin assignment (PLAZA 5.0)

Identifier: 26.4.2.2
Parent bin: External stimuli response > temperature > heat response

Genes assigned to this bin (1):
- SalBow2G1411
